Iron-sulfur cluster biosynthesis in Burkholderia mayonis

Class: Cofactor biosynthesis. Proteins placed by automatic annotation (unreviewed entries).

Member: cysteine desulfurase (EC 2.8.1.7). Genes: iscS (WS70_06280, A0A1B4FD18)
  (sulfur carrier)-H + L-cysteine = (sulfur carrier)-SH + L-alanine [RHEA:43892]
